MapMan bin: Protein homeostasis > proteolysis > metallopeptidase activities > aminopeptidase activities > M20-class IAA-amino acid hydrolase
Species: Saccharum spontaneum
Database: MapMan bin assignment (PLAZA 5.0)
Identifier: 19.4.5.6.6
Parent bin: Protein homeostasis > proteolysis > metallopeptidase activities > aminopeptidase activities

Genes assigned to this bin (25):
- Sspon.01G0032000-1A
- Sspon.01G0032000-1P
- Sspon.01G0032000-2B
- Sspon.01G0032000-3D
- Sspon.02G0021300-1A
- Sspon.02G0021300-1P
- Sspon.02G0021300-2B
- Sspon.02G0021300-3C
- Sspon.02G0021340-1A
- Sspon.02G0021340-4D
- Sspon.02G0021350-1A
- Sspon.02G0021350-2B
- Sspon.02G0021350-3C
- Sspon.03G0013200-1A
- Sspon.03G0013200-2B
- Sspon.03G0041130-1C
- Sspon.03G0041130-2D
- Sspon.05G0006940-1A
- Sspon.07G0020010-1A
- Sspon.07G0020010-2B
- Sspon.07G0020010-3C
- Sspon.07G0020010-4D
- Sspon.08G0003000-1A
- Sspon.08G0003000-2B
- Sspon.08G0003000-3D
